One subsystem of EMBL GEMs Pontibacter chinhatensis LP51, a genome-scale metabolic model of Pontibacter chinhatensis LP51: 30 reactions and 19 genes.
The model file names no subsystems; reactions are grouped by the subsystem or pathway that their identifiers have in BiGG, VMH, KEGG or MetaCyc, so a group may be only a fragment of its pathway.

1. D alanine D alanine dipeptidase, EC 3.4.13.22
   D-Alanyl-D-alanine + H2O => 2 D-Alanine  (periplasm)

2. L-alanyl-gamma-glutamate epimerase, EC 5.1.1.20
   L-alanine-D-glutamate <=> L-alanine-L-glutamate  (cytosol)
   Genes: WP_092099059.1

3. L-alanyl-gamma-L-glutamate peptidase, EC 3.4.13.18
   L-alanine-L-glutamate + H2O => L-Alanine + L-Glutamate  (cytosol)
   Genes: WP_092103458.1

4. Murein D,D-endopeptidase (murein5px4p) (periplasm)
   H2O + Two disacharide linked murein units, pentapeptide crosslinked tetrapeptide (A2pm->D-ala) (middle of chain) => Two linked disacharide pentapeptide and tetrapeptide murein units (uncrosslinked, middle of chain)  (periplasm)
   Genes: WP_092103628.1

5. Murein D,D-endopeptidase (murein4px4px4p) (periplasm)
   H2O + Three disacharide linked murein units (tetrapeptide crosslinked tetrapeptide (A2pm->D-ala) & tetrapeptide corsslinked tetrapeptide (A2pm->D-ala)) (middle of chain) => Three disacharide linked murein units (tetrapeptide crosslinked tetrapeptide (A2pm->D-ala), one uncrosslinked tetrapaptide) (middle of chain)  (periplasm)
   Genes: WP_092103628.1

6. Murein lytic transglycosylase (murein4px4p4p) (periplasm)
   Three disacharide linked murein units (tetrapeptide crosslinked tetrapeptide (A2pm->D-ala), one uncrosslinked tetrapaptide) (middle of chain) => N-Acetyl-D-glucosamine(anhydrous)N-Acetylmuramyl-tetrapeptide + Two disacharide linked murein units, tetrapeptide corsslinked tetrapeptide (A2pm->D-ala) (middle of chain)  (periplasm)
   Genes: WP_092100230.1

7. N-Acetyl-D-glucosamine(anhydrous)N-Acetylmuramyl-tetrapeptide amidase (periplasm)
   N-Acetyl-D-glucosamine(anhydrous)N-Acetylmuramyl-tetrapeptide + H2O => L-alanine-D-glutamate-meso-2,6-diaminoheptanedioate-D-alanine + N-Acetyl-D-glucosamine(anhydrous)N-Acetylmuramic acid  (periplasm)
   Genes: WP_092101687.1

8. GlcNAc-anhMurNAc tetrapeptide transport in via proton symport (periplasm)
   N-Acetyl-D-glucosamine(anhydrous)N-Acetylmuramyl-tetrapeptide [periplasm] + H+ [periplasm] => N-Acetyl-D-glucosamine(anhydrous)N-Acetylmuramyl-tetrapeptide [cytosol] + H+ [cytosol]

9. N-Acetyl-D-glucosamine(anhydrous)N-Acetylmuramyl-tetrapeptide amidase
   N-Acetyl-D-glucosamine(anhydrous)N-Acetylmuramyl-tetrapeptide + H2O => L-alanine-D-glutamate-meso-2,6-diaminoheptanedioate-D-alanine + N-Acetyl-D-glucosamine(anhydrous)N-Acetylmuramic acid  (cytosol)
   Genes: WP_092099050.1 or WP_092101687.1

10. Tetrapeptide L,D-carboxypeptidase
   L-alanine-D-glutamate-meso-2,6-diaminoheptanedioate-D-alanine + H2O => L-alanine-D-glutamate-meso-2,6-diaminoheptanedioate + D-Alanine  (cytosol)
   Genes: WP_092100189.1

11. UDP-N-acetylmuramate:L-alanyl-gamma-D-glutamyl-meso-diaminopimelate ligase
   L-alanine-D-glutamate-meso-2,6-diaminoheptanedioate + ATP + UDP-N-acetylmuramate => ADP + H+ + Phosphate + UDP-N-acetylmuramoyl-L-alanyl-D-gamma-glutamyl-meso-2,6-diaminopimelate  (cytosol)
   Genes: WP_092099561.1

12. UDP-N-acetylmuramate:L-alanyl-gamma-D-glutamyl-meso-diaminopimelate-D-alanine ligase
   L-alanine-D-glutamate-meso-2,6-diaminoheptanedioate-D-alanine + ATP + UDP-N-acetylmuramate => ADP + H+ + Phosphate + UDP-N-acetylmuramoyl-L-alanyl-D-gamma-glutamyl-meso-2,6-diaminopimelate-D-alanine  (cytosol)
   Genes: WP_092099561.1

13. UDP-N-acetylmuramoyl-L-alanyl-D-gamma-glutamyl-meso-2,6-diaminopimelate-D-alanine L,D-carboxypeptidase
   H2O + UDP-N-acetylmuramoyl-L-alanyl-D-gamma-glutamyl-meso-2,6-diaminopimelate-D-alanine => D-Alanine + UDP-N-acetylmuramoyl-L-alanyl-D-gamma-glutamyl-meso-2,6-diaminopimelate  (cytosol)
   Genes: WP_092100189.1

14. N-Acetyl-D-glucosamine(anhydrous)N-Acetylmuramyl beta -1,4-N-acetylglucosaminidase
   N-Acetyl-D-glucosamine(anhydrous)N-Acetylmuramic acid + H2O => N-Acetyl-D-glucosamine + 1,6-anhydrous-N-Acetylmuramate  (cytosol)
   Genes: WP_092099349.1 or WP_092099458.1

15. N-acetylglucosamine kinase, EC 2.7.1.59
   N-Acetyl-D-glucosamine + ATP => N-Acetyl-D-glucosamine 6-phosphate + ADP + H+  (cytosol)

16. 1,6-anhydrous-N-Acetylmuramate kinase
   1,6-anhydrous-N-Acetylmuramate + ATP + H2O => N-acetylmuramate 6-phosphate + ADP + H+  (cytosol)
   Genes: WP_092100652.1

17. N-Acetyl-D-glucosamine(anhydrous)N-Acetylmuramyl-tetrapeptide L,D-carboxypeptidase
   N-Acetyl-D-glucosamine(anhydrous)N-Acetylmuramyl-tetrapeptide + H2O => D-Alanine + N-Acetyl-D-glucosamine(anhydrous)N-Acetylmuramyl-tripeptide  (cytosol)
   Genes: WP_092100189.1

18. N-Acetyl-D-glucosamine(anhydrous)N-Acetylmuramyl-tripeptide amidase
   N-Acetyl-D-glucosamine(anhydrous)N-Acetylmuramyl-tripeptide + H2O => L-alanine-D-glutamate-meso-2,6-diaminoheptanedioate + N-Acetyl-D-glucosamine(anhydrous)N-Acetylmuramic acid  (cytosol)
   Genes: WP_092099050.1 or WP_092101687.1

19. N-Acetyl-D-glucosamine(anhydrous)N-Acetylmuramyl-tripeptide beta -1,4-N-acetylglucosaminidase
   N-Acetyl-D-glucosamine(anhydrous)N-Acetylmuramyl-tripeptide + H2O => N-Acetyl-D-glucosamine + 1,6-anhydrous-N-Acetylmuramyl-tripeptide  (cytosol)
   Genes: WP_092099349.1 or WP_092099458.1

20. Anhydrous-N-Acetylmuramyl-tripeptide amidase
   1,6-anhydrous-N-Acetylmuramyl-tripeptide + H2O => L-alanine-D-glutamate-meso-2,6-diaminoheptanedioate + 1,6-anhydrous-N-Acetylmuramate  (cytosol)
   Genes: WP_092099050.1 or WP_092101687.1

21. N-Acetyl-D-glucosamine(anhydrous)N-Acetylmuramyl-tetrapeptide beta -1,4-N-acetylglucosaminidase
   N-Acetyl-D-glucosamine(anhydrous)N-Acetylmuramyl-tetrapeptide + H2O => N-Acetyl-D-glucosamine + 1,6-anhydrous-N-Acetylmuramyl-tetrapeptide  (cytosol)
   Genes: WP_092099349.1 or WP_092099458.1

22. Anhydrous-N-Acetylmuramyl-tetrapeptide amidase
   1,6-anhydrous-N-Acetylmuramyl-tetrapeptide + H2O => L-alanine-D-glutamate-meso-2,6-diaminoheptanedioate-D-alanine + 1,6-anhydrous-N-Acetylmuramate  (cytosol)
   Genes: WP_092099050.1 or WP_092101687.1

23. Anhydrous-N-Acetylmuramyl-tetrapeptide L,D-carboxypeptidase
   1,6-anhydrous-N-Acetylmuramyl-tetrapeptide + H2O => D-Alanine + 1,6-anhydrous-N-Acetylmuramyl-tripeptide  (cytosol)
   Genes: WP_092100189.1

24. Murein D,D-endopeptidase (murein4px4p) (periplasm)
   H2O + Two disacharide linked murein units, tetrapeptide corsslinked tetrapeptide (A2pm->D-ala) (middle of chain) => Two linked disacharide tetrapeptide murein units (uncrosslinked, middle of chain)  (periplasm)
   Genes: WP_092103628.1

25. Murein lytic transglycosylase (murein4p4p) (periplasm)
   Two linked disacharide tetrapeptide murein units (uncrosslinked, middle of chain) => 2 N-Acetyl-D-glucosamine(anhydrous)N-Acetylmuramyl-tetrapeptide  (periplasm)
   Genes: WP_092100230.1

26. Murein L,D-endopeptidase (murein3px3p) (periplasm)
   H2O + Two disacharide linked murein units, tripeptide crosslinked tripeptide (A2pm->A2pm) (middle of chain) => Two linked disacharide tripeptide murein units (uncrosslinked, middle of chain)  (periplasm)
   Genes: WP_092098686.1 or WP_092098938.1 or WP_092099433.1 or WP_092099484.1 or WP_092100225.1 or WP_092100352.1 or WP_092103032.1 or WP_092104173.1

27. Murein lytic transglycosylase (murein3p3p) (periplasm)
   Two linked disacharide tripeptide murein units (uncrosslinked, middle of chain) => 2 N-Acetyl-D-glucosamine(anhydrous)N-Acetylmuramyl-tripeptide  (periplasm)
   Genes: WP_092100230.1

28. N-Acetyl-D-glucosamine(anhydrous)N-Acetylmuramyl-tripeptide amidase (periplasm)
   N-Acetyl-D-glucosamine(anhydrous)N-Acetylmuramyl-tripeptide + H2O => L-alanine-D-glutamate-meso-2,6-diaminoheptanedioate + N-Acetyl-D-glucosamine(anhydrous)N-Acetylmuramic acid  (periplasm)
   Genes: WP_092101687.1

29. Murein L,D-endopeptidase (murein5px3p) (periplasm)
   H2O + Two disacharide linked murein units, pentapeptide corsslinked tripeptide (A2pm->A2pm) (middle of chain) => Two linked disacharide pentapeptide and tripeptide murein units (uncrosslinked, middle of chain)  (periplasm)
   Genes: WP_092098686.1 or WP_092098938.1 or WP_092099433.1 or WP_092099484.1 or WP_092100225.1 or WP_092100352.1 or WP_092103032.1 or WP_092104173.1

30. Murein lytic transglycosylase (murein4p3p) (periplasm)
   Two linked disacharide tetrapeptide and tripeptide murein units (uncrosslinked, middle of chain) => N-Acetyl-D-glucosamine(anhydrous)N-Acetylmuramyl-tripeptide + N-Acetyl-D-glucosamine(anhydrous)N-Acetylmuramyl-tetrapeptide  (periplasm)
   Genes: WP_092100230.1

Subsystem: Murein Recycling